Organism: Brassica rapa
Source: MapMan bin assignment (PLAZA 5.0)

Genes assigned to this bin (2):
- BraA04t17633Z
- BraA07t29518Z

MapMan bin: RNA processing > mRNA silencing > miRNA pathway > DCL1-HYL1 miRNA biogenesis complex > component SERRATE
Identifier: 16.9.2.1.3
Parent bin: RNA processing > mRNA silencing > miRNA pathway > DCL1-HYL1 miRNA biogenesis complex
